L-proline degradation into L-glutamate in Seongchinamella unica

Class: Amino-acid degradation. Proteins placed by automatic annotation (unreviewed entries).

Sub-pathway: L-glutamate from L-proline
Step 2 of 2: L-glutamate gamma-semialdehyde dehydrogenase (EC 1.2.1.88); proline dehydrogenase (EC 1.5.5.2). Genes: putA (E2F43_11585, A0A4R5LTB5)
  L-glutamate 5-semialdehyde + NAD(+) + H2O = L-glutamate + NADH + 2 H(+) [RHEA:30235]
  L-proline + a quinone = (S)-1-pyrroline-5-carboxylate + a quinol + H(+) [RHEA:23784]
